# Galactose metabolism - Reichenbachiella carrageenanivorans
KEGG pathway rcg00052
Organism: Reichenbachiella carrageenanivorans (Prokaryotes > Bacteria > Bacteroidota > Reichenbachiella)
Projected from a reference pathway through KEGG orthologs, so not all of it need apply to this organism.
Class: Metabolism > Carbohydrate metabolism

## Galactose degradation, Leloir pathway, galactose => alpha-D-glucose-1P (module M00632, complete in this genome)
(1) D-Galactose <=> alpha-D-Galactose (R10619, EC 5.1.3.3). Catalysed by aldose 1-epimerase: N7E81_07925, N7E81_09060, N7E81_10795.
(2) alpha-D-Galactose => alpha-D-Galactose 1-phosphate. ATP + alpha-D-Galactose <=> ADP + alpha-D-Galactose 1-phosphate (R01092, EC 2.7.1.6). Catalysed by galactokinase: N7E81_00025.
(3) alpha-D-Galactose 1-phosphate + UDP-glucose <=> UDP-alpha-D-galactose + D-Glucose 1-phosphate. UDP-glucose + alpha-D-Galactose 1-phosphate <=> D-Glucose 1-phosphate + UDP-alpha-D-galactose (R00955, EC 2.7.7.12). Catalysed by UDPglucose--hexose-1-phosphate uridylyltransferase: N7E81_00020.
(4) UDP-alpha-D-galactose <=> UDP-glucose. UDP-glucose <=> UDP-alpha-D-galactose (R00291, EC 5.1.3.2). Catalysed by UDP-glucose 4-epimerase: galE (N7E81_06780), galE (N7E81_08100), N7E81_08385.

## Further reactions
  2-Dehydro-3-deoxy-D-galactonate => 2-Dehydro-3-deoxy-6-phospho-D-galactonate. ATP + 2-Dehydro-3-deoxy-D-galactonate <=> ADP + 2-Dehydro-3-deoxy-6-phospho-D-galactonate (R03387, EC 2.7.1.58). Catalysed by 2-dehydro-3-deoxygalactonokinase: N7E81_10625.
  D-Tagatose 6-phosphate <=> D-Tagatose 1,6-bisphosphate. D-Tagatose 6-phosphate + ATP <=> D-Tagatose 1,6-bisphosphate + ADP (R03236, EC 2.7.1.11). Catalysed by 6-phosphofructokinase 1: pfkA (N7E81_09000); ATP-dependent phosphofructokinase / diphosphate-dependent phosphofructokinase: N7E81_12905.
  D-Tagatose 1,6-bisphosphate <=> Glycerone phosphate + D-Glyceraldehyde 3-phosphate (R01069, EC 4.1.2.40). Catalysed by tagatose 1,6-diphosphate aldolase GatY/KbaY: N7E81_17150.
  D-Tagatose 6-phosphate <=> D-Tagatose 1,6-bisphosphate. CTP + D-Tagatose 6-phosphate <=> CDP + D-Tagatose 1,6-bisphosphate (R03237, EC 2.7.1.11). Catalysed by 6-phosphofructokinase 1: pfkA.
  D-Tagatose 6-phosphate <=> D-Tagatose 1,6-bisphosphate. UTP + D-Tagatose 6-phosphate <=> UDP + D-Tagatose 1,6-bisphosphate (R03238, EC 2.7.1.11). Catalysed by 6-phosphofructokinase 1: pfkA.
  D-Tagatose 6-phosphate <=> D-Tagatose 1,6-bisphosphate. ITP + D-Tagatose 6-phosphate <=> IDP + D-Tagatose 1,6-bisphosphate (R03239, EC 2.7.1.11). Catalysed by 6-phosphofructokinase 1: pfkA.
  Lactose => alpha-D-Glucose + D-Galactose. Lactose + H2O <=> alpha-D-Glucose + D-Galactose (R01678, EC 3.2.1.23). Catalysed by beta-galactosidase: N7E81_08255, N7E81_08265, N7E81_10760, N7E81_10860, N7E81_18670.
  alpha-D-Glucose <=> alpha-D-Glucose 6-phosphate. ATP + alpha-D-Glucose <=> ADP + alpha-D-Glucose 6-phosphate (R01786, EC 2.7.1.2). Catalysed by glucokinase: N7E81_11410, N7E81_14300.
  Galactan => D-Galactose. Galactan + H2O <=> D-Galactose + Galactan (R01105, EC 3.2.1.23). Catalysed by beta-galactosidase: N7E81_08255, N7E81_08265, N7E81_10760, N7E81_10860, N7E81_18670.
  alpha-D-Galactosyl-(1->3)-1D-myo-inositol <=> D-Galactose + myo-Inositol. alpha-D-Galactosyl-(1->3)-1D-myo-inositol + H2O <=> myo-Inositol + D-Galactose (R01194, EC 3.2.1.22). Catalysed by alpha-galactosidase: N7E81_07700, N7E81_07725, N7E81_08235, N7E81_12170.
  Raffinose => Sucrose. Raffinose + H2O <=> D-Galactose + Sucrose (R01103, EC 3.2.1.22). Catalysed by alpha-galactosidase: N7E81_07700, N7E81_07725, N7E81_08235, N7E81_12170.
  Sucrose => D-Glucose + D-Fructose. Sucrose + H2O <=> D-Fructose + D-Glucose (R00801, EC 3.2.1.20). Catalysed by alpha-glucosidase: N7E81_01235.
  Melibiose => D-Galactose + D-Glucose. Melibiose + H2O <=> D-Galactose + D-Glucose (R01101, EC 3.2.1.22). Catalysed by alpha-galactosidase: N7E81_07700, N7E81_07725, N7E81_08235, N7E81_12170.
  Stachyose => D-Galactose + Raffinose. Stachyose + H2O <=> Raffinose + D-Galactose (R03634, EC 3.2.1.22). Catalysed by alpha-galactosidase: N7E81_07700, N7E81_07725, N7E81_08235, N7E81_12170.
  D-Gal alpha 1->6D-Gal alpha 1->6D-Glucose => Melibiose + D-Galactose. D-Gal alpha 1->6D-Gal alpha 1->6D-Glucose + H2O <=> D-Galactose + Melibiose (R05549, EC 3.2.1.22). Catalysed by alpha-galactosidase: N7E81_07700, N7E81_07725, N7E81_08235, N7E81_12170.
  D-Glucose 1-phosphate <=> alpha-D-Glucose 6-phosphate (R00959, EC 5.4.2.2). Catalysed by phosphoglucomutase: N7E81_18175.
  3-beta-D-Galactosyl-sn-glycerol <=> Glycerol + D-Galactose. 3-beta-D-Galactosyl-sn-glycerol + H2O <=> D-Galactose + Glycerol (R01104, EC 3.2.1.22). Catalysed by alpha-galactosidase: N7E81_07700, N7E81_07725, N7E81_08235, N7E81_12170.
  Epimelibiose <=> D-Mannose + D-Galactose. Epimelibiose + H2O <=> D-Mannose + D-Galactose (R01329, EC 3.2.1.22). Catalysed by alpha-galactosidase: N7E81_07700, N7E81_07725, N7E81_08235, N7E81_12170.
  Melibiitol <=> D-Sorbitol + D-Galactose. Melibiitol + H2O <=> D-Sorbitol + D-Galactose (R02926, EC 3.2.1.22). Catalysed by alpha-galactosidase: N7E81_07700, N7E81_07725, N7E81_08235, N7E81_12170.

## Modules complete in this genome
  Galactose degradation, Leloir pathway, galactose => alpha-D-glucose-1P (M00632)
  UDP-Gal biosynthesis, Gal => UDP-Gal (M00554)
